Pathway: Glutathione metabolism - Prodigiosinella confusarubida ATCC 39006
KEGG pathway serq00480
Organism: Prodigiosinella confusarubida ATCC 39006 (Prokaryotes > Bacteria > Enterobacteria > Prodigiosinella)
The steps and any description are KEGG's general ones. This genome's genes are matched to them by orthology.
Class: Metabolism > Metabolism of other amino acids

Glutathione biosynthesis, glutamate => glutathione (module M00118, complete in this genome)
1. L-Glutamate => gamma-L-Glutamyl-L-cysteine. ATP + L-Glutamate + L-Cysteine <=> ADP + Orthophosphate + gamma-L-Glutamyl-L-cysteine (R00894, EC 6.3.2.2). Catalysed by glutamate---cysteine ligase: CWC46_08340.
2. gamma-L-Glutamyl-L-cysteine => Glutathione. ATP + gamma-L-Glutamyl-L-cysteine + Glycine <=> ADP + Orthophosphate + Glutathione (R00497, EC 6.3.2.3). Catalysed by glutathione synthase: CWC46_05635.

Further reactions
* 5-Oxoproline => L-Glutamate. ATP + 5-Oxoproline + 2 H2O <=> ADP + Orthophosphate + L-Glutamate (R00251, EC 3.5.2.9). Catalysed by 5-oxoprolinase (ATP-hydrolysing) subunit A: CWC46_18125, CWC46_16520; 5-oxoprolinase (ATP-hydrolysing) subunit B: CWC46_18135; 5-oxoprolinase (ATP-hydrolysing) subunit C: CWC46_18130.
* NADPH + Glutathione disulfide => NADP+ + Glutathione. 2 Glutathione + NADP+ <=> Glutathione disulfide + NADPH + H+ (R00115, EC 1.8.1.7). Catalysed by glutathione reductase (NADPH): CWC46_01675.
* Glutathione => Glutathione disulfide. Hydrogen peroxide + 2 Glutathione <=> Glutathione disulfide + 2 H2O (R00274, EC 1.11.1.9). Catalysed by glutathione peroxidase: CWC46_11930, CWC46_16820.
* Glutathione => Cys-Gly + L-Glutamate. Glutathione + H2O <=> Cys-Gly + L-Glutamate (R00494, EC 3.4.19.13). Catalysed by gamma-glutamyltranspeptidase / glutathione hydrolase: ggt (CWC46_10800), CWC46_13200.
* Cys-Gly => Glycine + L-Cysteine. Cys-Gly + H2O <=> L-Cysteine + Glycine (R00899, EC 3.4.11.1, 3.4.11.2, 3.4.11.23, 3.4.13.-). Catalysed by leucyl aminopeptidase: CWC46_00160; aminopeptidase N: CWC46_12000; dipeptidase D: CWC46_07650; PepB aminopeptidase: CWC46_09090.
* Glutathione + L-Amino acid => (5-L-Glutamyl)-L-amino acid + Cys-Gly. Glutathione + L-Amino acid <=> Cys-Gly + (5-L-Glutamyl)-L-amino acid (R01262, EC 2.3.2.2). Catalysed by gamma-glutamyltranspeptidase / glutathione hydrolase: ggt, CWC46_13200.
* RX + Glutathione => R-S-Glutathione. RX + Glutathione <=> Halide + R-S-Glutathione (R03522, EC 2.5.1.18). Catalysed by glutathione S-transferase: CWC46_16025, CWC46_12300, CWC46_16605.
* R-S-Glutathione => R-S-Cysteinylglycine + L-Glutamate. R-S-Glutathione + H2O <=> R-S-Cysteinylglycine + L-Glutamate (R03916, EC 2.3.2.2). Catalysed by gamma-glutamyltranspeptidase / glutathione hydrolase: ggt, CWC46_13200.
* R-S-Cysteinylglycine => S-Substituted L-cysteine + Glycine. R-S-Cysteinylglycine + H2O <=> S-Substituted L-cysteine + Glycine (R04951, EC 3.4.11.1, 3.4.11.2, 3.4.11.23, 3.4.13.-). Catalysed by leucyl aminopeptidase: CWC46_00160; aminopeptidase N: CWC46_12000; dipeptidase D: CWC46_07650; PepB aminopeptidase: CWC46_09090.
* Glutathione <=> Cys-Gly + 5-Oxoproline (R11861, EC 4.3.2.7). Catalysed by glutathione-specific gamma-glutamylcyclotransferase: CWC46_12575.
* NADP+ => NADPH. Isocitrate + NADP+ <=> 2-Oxoglutarate + CO2 + NADPH + H+ (R00267, EC 1.1.1.42). Catalysed by isocitrate dehydrogenase: CWC46_14705.
* NADP+ => NADPH. 6-Phospho-D-gluconate + NADP+ <=> D-Ribulose 5-phosphate + CO2 + NADPH + H+ (R01528, EC 1.1.1.44). Catalysed by 6-phosphogluconate dehydrogenase: CWC46_17845.
* NADP+ => NADPH. beta-D-Glucose 6-phosphate + NADP+ <=> D-Glucono-1,5-lactone 6-phosphate + NADPH + H+ (R02736, EC 1.1.1.363, 1.1.1.49). Catalysed by glucose-6-phosphate 1-dehydrogenase: zwf (CWC46_15200).
* L-Ornithine => Putrescine. L-Ornithine <=> Putrescine + CO2 (R00670, EC 4.1.1.17). Catalysed by ornithine decarboxylase: CWC46_19755, speF (CWC46_16980).
* Putrescine => Spermidine. S-Adenosylmethioninamine + Putrescine <=> 5'-Methylthioadenosine + Spermidine (R01920, EC 2.5.1.16). Catalysed by spermidine synthase: CWC46_08560.
* Cadaverine => Aminopropylcadaverine. S-Adenosylmethioninamine + Cadaverine <=> 5'-Methylthioadenosine + Aminopropylcadaverine (R08359, EC 2.5.1.16). Catalysed by spermidine synthase: CWC46_08560.

Modules complete in this genome
* Glutathione biosynthesis, glutamate => glutathione (M00118)
